(R)-pantothenate biosynthesis in Fictibacillus aquaticus

Class: Cofactor biosynthesis. Proteins placed by automatic annotation (unreviewed entries).

Sub-pathway: (R)-pantoate from 3-methyl-2-oxobutanoate
Step 1 of 2: 3-methyl-2-oxobutanoate hydroxymethyltransferase (EC 2.1.2.11). Genes: panB (CGZ90_01215, A0A235FB29)
  (6R)-5,10-methylene-5,6,7,8-tetrahydrofolate + 3-methyl-2-oxobutanoate + H2O = 2-dehydropantoate + (6S)-5,6,7,8-tetrahydrofolate [RHEA:11824]
Step 2 of 2: 2-dehydropantoate 2-reductase (EC 1.1.1.169). Genes: CGZ90_03365 (A0A235FDF5)
  (R)-pantoate + NADP(+) = 2-dehydropantoate + NADPH + H(+) [RHEA:16233]

Sub-pathway: beta-alanine from L-aspartate
Step 1 of 1: aspartate 1-decarboxylase (EC 4.1.1.11). Genes: panD (CGZ90_01225, A0A235FC83)
  L-aspartate + H(+) = beta-alanine + CO2 [RHEA:19497]

Sub-pathway: (R)-pantothenate from (R)-pantoate and beta-alanine
Step 1 of 1: pantoate--beta-alanine ligase (AMP-forming) (EC 6.3.2.1). Genes: panC (CGZ90_01220, A0A235FBC7)
  (R)-pantoate + beta-alanine + ATP = (R)-pantothenate + AMP + diphosphate + H(+) [RHEA:10912]
